Target: Syngr1
Organism: Rattus norvegicus (translated from human by orthology)
Evidence: text mining, prediction, high-throughput screens or automatic expansion of pathway diagrams; not curated as such by hand
Identifier: A0A0U1RRP1

Text-mined or predicted regulation:
- Transcription factors without a cited paper, each regulates transcription of Syngr1: A0A8I5ZMQ8, Egr1, Esr1, Ets1, Fos, Foxa1, Hnf4a, Mitf, Tfap2c [PAZAR, DoRothEA confidence D]; E2f4 [RegNetwork, TRED, DoRothEA confidence D]